Organism: Rattus norvegicus (translated from human by orthology)
Modification: phosphorylation

Substrates and sites (the sources may list a subunit or partner of the modifying enzyme):
H3-3b: Ser11 [SIGNOR; PMID 18418385]
Q6LED0: Ser11 [SIGNOR; PMID 18418385]
Smad3: Thr179 [SIGNOR; PMID 19914161]; Ser208 [SIGNOR; PMID 19914161]; Ser213 [SIGNOR; PMID 19914161, 19914168]
Stat1: Ser727 [SIGNOR; PMID 29239838]

Enzyme: Med13